Organism: Moorena bouillonii PNG. Proteins placed by automatic annotation (unreviewed entries).

Member: aconitate hydratase (EC 4.2.1.3); 2-methylisocitrate dehydratase (EC 4.2.1.99). Genes: BJP37_12970 (A0A1U7N1H4)
  citrate = D-threo-isocitrate [RHEA:10336]
  (2S,3R)-3-hydroxybutane-1,2,3-tricarboxylate = 2-methyl-cis-aconitate + H2O [RHEA:17941]

Pathway: propanoate degradation (organic acid metabolism) in Moorena bouillonii PNG.
